Organism: Homo sapiens
Evidence: text mining, prediction, high-throughput screens or automatic expansion of pathway diagrams; not curated as such by hand

Text-mined or predicted regulation:
Transcription factors without a cited paper, each regulates transcription of [this gene product]: CEBPA, FOS, MITF, STAT1 [PAZAR, DoRothEA confidence D]; E2F1, RFX5, SP2, SRF, TGIF2 [ReMap, DoRothEA confidence D]; E2F4 [ENCODE-proximal, PAZAR, ReMap, DoRothEA confidence B]; EGR1 [ENCODE-proximal, PAZAR, DoRothEA confidence D]

Target: CEP57
Identifier: Q86XR8
Protein name: Centrosomal protein of 57 kDa